Siroheme biosynthesis in Erwinia piriflorinigrans CFBP 5888

Class: Porphyrin-containing compound metabolism. Proteins placed by automatic annotation (unreviewed entries).

Sub-pathway: precorrin-2 from uroporphyrinogen III
Step 1 of 1: uroporphyrinogen-III C-methyltransferase (EC 2.1.1.107); sirohydrochlorin ferrochelatase (EC 4.99.1.4); precorrin-2 dehydrogenase (EC 1.3.1.76). Genes: cysG (EPIR_0828, V5Z4I5)
  uroporphyrinogen III + 2 S-adenosyl-L-methionine = precorrin-2 + 2 S-adenosyl-L-homocysteine + H(+) [RHEA:32459]
  siroheme + 2 H(+) = sirohydrochlorin + Fe(2+) [RHEA:24360]
  precorrin-2 + NAD(+) = sirohydrochlorin + NADH + 2 H(+) [RHEA:15613]

Not placed at a step:
Other members. Genes: nirE (EPIR_1916, V5Z8B7)
